Flower development

Organism: Zea mays ver5
Source: Plant Reactome R-ZMY-9609102; GO: flower development (GO:0009908)

Inferred computationally, by protein orthology, from the curated rice pathway; names of forms and residue numbers follow that pathway's proteins.

Parent pathway: Reproductive structure development

Steps (the source gives no order; links and order are inferred where one step's product is used by another):

Step 1. Formation of Hd3a:14-3-3protein heterotetramer
Equation: 2 Homologues of GF14C + 2 Zm00001eb271180 -> Hd3a:GF14C heterotetramer
Takes place in: cytosol
Where:
  Homologues of GF14C = any of Zm00001eb179490, Zm00001eb041780
  Hd3a:GF14C heterotetramer = complex of 2 Homologues of GF14C, 2 Zm00001eb271180
Followed by: step 2

Step 2. Translocation of Hd3a:14-3-3 protein heterotetramer
Equation: Hd3a:GF14C heterotetramer -> Hd3a:GF14C heterotetramer
Takes place in: cytosol

Step 3. Translocation of FDML1:FDML2 heterodimer
Equation: FDML1:FDML2 heterodimer -> FDML1:FDML2 heterodimer
Takes place in: cytosol
Where:
  FDML1:FDML2 heterodimer = complex of Zm00001eb416180, Ghost homologue of FDML2

Step 4. Formation of MADS14:MADS15 heterodimer
Equation: Homologues of MADS14 + Zm00001eb298680 -> MADS14:MADS15 heterodimer
Takes place in: nucleoplasm
Where:
  Homologues of MADS14 = any of Zm00001eb214750, Zm00001eb057540
  MADS14:MADS15 heterodimer = complex of Homologues of MADS14, Zm00001eb298680

Genes (7): Zm00001eb041780, Zm00001eb057540, Zm00001eb179490, Zm00001eb214750, Zm00001eb271180, Zm00001eb298680, Zm00001eb416180